Ethanolamine degradation in Acinetobacter beijerinckii CIP 110307

Class: Amine and polyamine degradation. Proteins placed by automatic annotation (unreviewed entries).

Member: ethanolamine ammonia-lyase (EC 4.3.1.7). Genes: eutC (F933_00642, N9EAJ7), eutB (F933_00643, N9FRK0)
  ethanolamine = acetaldehyde + NH4(+) [RHEA:15313]
